Pathway: Homologous recombination - Sphingomonas changnyeongensis
KEGG pathway schy03440
Organism: Sphingomonas changnyeongensis (Prokaryotes > Bacteria > Alphaproteobacteria > Sphingomonas)
The steps and any description are KEGG's general ones. This genome's genes are matched to them by orthology.
Class: Genetic Information Processing > Replication and repair

## Genes
  recJ (GVO57_04565): single-stranded-DNA-specific exonuclease RecJ [K07462; EC 3.1.-.-]
  ssb (GVO57_06895): single-stranded DNA-binding protein [K03111]
  recF (GVO57_01015): DNA replication/repair protein RecF [K03629]
  GVO57_08420: DNA recombination protein RecO [K03584]
  recR (GVO57_10010): recombination protein RecR [K06187]
  polA (GVO57_04225): DNA polymerase I [K02335; EC 2.7.7.7]
  ruvA (GVO57_03165): Holliday junction branch migration protein RuvA [K03550]
  ruvB (GVO57_03170): Holliday junction branch migration DNA helicase RuvB [K03551; EC 5.6.2.4]
  ruvC (GVO57_03160): crossover junction endodeoxyribonuclease RuvC [K01159; EC 3.1.21.10]
  recG (GVO57_09815): ATP-dependent DNA helicase RecG [K03655; EC 5.6.2.4]
  dnaE (GVO57_00445): DNA polymerase III subunit alpha [K02337; EC 2.7.7.7]
  GVO57_01020: DNA polymerase III subunit beta [K02338; EC 2.7.7.7]
  GVO57_08255: DNA polymerase III subunit gamma/tau [K02343; EC 2.7.7.7]
  GVO57_03335: DNA polymerase III subunit delta [K02340; EC 2.7.7.7]
  GVO57_10510: DNA polymerase III subunit delta' [K02341; EC 2.7.7.7]
  dnaQ (GVO57_03415): DNA polymerase III subunit epsilon [K02342; EC 2.7.7.7]
  GVO57_12675: DNA polymerase III subunit chi [K02339; EC 2.7.7.7]
  GVO57_05050: primosomal protein N' [K04066; EC 5.6.2.4]
